# Predicted complex BMP10-CEP83-CRYAA-H2BC13 and others
Organism: Homo sapiens
Complex Portal accession: CPX-24965

Components:
- PHF14 (PHD finger protein 14, UniProt O94880)
- BMP10 (Bone morphogenetic protein 10, UniProt O95393)
- CRYAA (Alpha-crystallin A chain, UniProt P02489)
- RAI1 (Retinoic acid-induced protein 1, UniProt Q7Z5J4)
- H2BC13 (Histone H2B type 1-L, UniProt Q99880)
- HMG20A (High mobility group protein 20A, UniProt Q9NP66)
- TREM1 (Triggering receptor expressed on myeloid cells 1, UniProt Q9NP99)
- TCF20 (Transcription factor 20, UniProt Q9UGU0)
- SFMBT1 (Scm-like with four MBT domains protein 1, UniProt Q9UHJ3)
- CEP83 (Centrosomal protein of 83 kDa, UniProt Q9Y592)

hu.MAP: huMAP3_10505.1
Evidence: machine learning method evidence used in automatic assertion (ECO:0008004)